Glutathione biosynthesis in Roseateles saccharophilus

Class: Sulfur metabolism. Proteins placed by automatic annotation (unreviewed entries).

Sub-pathway: glutathione from L-cysteine and L-glutamate
Step 1 of 2: glutamate--cysteine ligase (EC 6.3.2.2). Genes: gshA (EV671_1011146, A0A4R3V1Z0)
  L-cysteine + L-glutamate + ATP = gamma-L-glutamyl-L-cysteine + ADP + phosphate + H(+) [RHEA:13285]
Step 2 of 2: glutathione synthase (EC 6.3.2.3). Genes: gshB (EV671_104227, A0A4R3UEZ0)
  gamma-L-glutamyl-L-cysteine + glycine + ATP = glutathione + ADP + phosphate + H(+) [RHEA:13557]
